Protein homeostasis > proteolysis > metallopeptidase activities > M8-class metalloprotease (Leishmanolysin)
Magnolia biondii, MapMan bin assignment (PLAZA 5.0)

Identifier: 19.4.5.2
Parent bin: Protein homeostasis > proteolysis > metallopeptidase activities

Genes assigned to this bin (1):
- MBI16_g13147_MAGBIO
